Purine metabolism in Pontibacillus yanchengensis Y32
Subsystem of EMBL GEMs Pontibacillus yanchengensis Y32, a genome-scale metabolic model of Pontibacillus yanchengensis Y32. It holds 5 reactions and 4 genes.
The model file names no subsystems; reactions are grouped by the subsystem or pathway that their identifiers have in BiGG, VMH, KEGG or MetaCyc, so a group may be only a fragment of its pathway.

reaction | equation | compartment | EC | gene rule | PMID
ALLTNt2r: Allantoin transport in via proton symport | Allantoin [extracellular space] + H+ [extracellular space] <=> Allantoin [cytosol] + H+ [cytosol] | several | - | - | -
DADNK: Deoxyadenosine kinase | ATP + Deoxyadenosine => ADP + DAMP + H+ | cytosol | 2.7.1.76 | WP_036822962.1 | -
DGNSK: Deoxyguanosine kinase | ATP + Deoxyguanosine => ADP + DGMP + H+ | cytosol | 2.7.1.113, 2.7.1.145, 2.7.1.74 | WP_036822964.1 | -
GNNUC: Gnnuc | Guanosine + H2O => Guanine + D-Ribose | cytosol | 3.2.2.8 | WP_036823049.1 | -
NDPK9: Nucleoside diphosphate kinase  ATPIDP | ATP + IDP => ADP + ITP | cytosol | 2.7.4.6 | WP_036818545.1 | -